Pathway: Terpenoid backbone biosynthesis - Xanthomonas vesicatoria
KEGG pathway xve00900
Organism: Xanthomonas vesicatoria (Prokaryotes > Bacteria > other Gammaproteobacteria > Xanthomonas)
Projected from a reference pathway through KEGG orthologs, so not all of it need apply to this organism.
Class: Metabolism > Metabolism of terpenoids and polyketides

C5 isoprenoid biosynthesis, non-mevalonate pathway (module M00096, partly present):
Step 1: D-Glyceraldehyde 3-phosphate + Pyruvate <=> 1-Deoxy-D-xylulose 5-phosphate. Pyruvate + D-Glyceraldehyde 3-phosphate <=> 1-Deoxy-D-xylulose 5-phosphate + CO2 (R05636, EC 2.2.1.7). Catalysed by 1-deoxy-D-xylulose-5-phosphate synthase: BJD12_03850.
Step 2: 1-Deoxy-D-xylulose 5-phosphate => 2-C-Methyl-D-erythritol 4-phosphate. 2-C-Methyl-D-erythritol 4-phosphate + NADP+ <=> 1-Deoxy-D-xylulose 5-phosphate + NADPH + H+ (R05688, EC 1.1.1.267). Catalysed by 1-deoxy-D-xylulose-5-phosphate reductoisomerase: BJD12_20490.
Step 3: 2-C-Methyl-D-erythritol 4-phosphate => 4-(Cytidine 5'-diphospho)-2-C-methyl-D-erythritol. 2-C-Methyl-D-erythritol 4-phosphate + CTP <=> 4-(Cytidine 5'-diphospho)-2-C-methyl-D-erythritol + Diphosphate (R05633, EC 2.7.7.60). Catalysed by 2-C-methyl-D-erythritol 4-phosphate cytidylyltransferase: BJD12_22050.
Step 4: 4-(Cytidine 5'-diphospho)-2-C-methyl-D-erythritol => 2-Phospho-4-(cytidine 5'-diphospho)-2-C-methyl-D-erythritol. 4-(Cytidine 5'-diphospho)-2-C-methyl-D-erythritol + ATP <=> 2-Phospho-4-(cytidine 5'-diphospho)-2-C-methyl-D-erythritol + ADP (R05634, EC 2.7.1.148). Catalysed by 4-diphosphocytidyl-2-C-methyl-D-erythritol kinase: BJD12_17650.
Step 5: 2-Phospho-4-(cytidine 5'-diphospho)-2-C-methyl-D-erythritol => 2-C-Methyl-D-erythritol 2,4-cyclodiphosphate. 2-Phospho-4-(cytidine 5'-diphospho)-2-C-methyl-D-erythritol <=> 2-C-Methyl-D-erythritol 2,4-cyclodiphosphate + CMP (R05637, EC 4.6.1.12). Catalysed by 2-C-methyl-D-erythritol 2,4-cyclodiphosphate synthase: BJD12_22055.
Step 6: 2-C-Methyl-D-erythritol 2,4-cyclodiphosphate => 1-Hydroxy-2-methyl-2-butenyl 4-diphosphate. 2-C-Methyl-D-erythritol 2,4-cyclodiphosphate + 2 Reduced ferredoxin <=> 1-Hydroxy-2-methyl-2-butenyl 4-diphosphate + H2O + 2 Oxidized ferredoxin (R08689, EC 1.17.7.1). Catalysed by (E)-4-hydroxy-3-methylbut-2-enyl-diphosphate synthase: BJD12_00070. Alternatively: 1-Hydroxy-2-methyl-2-butenyl 4-diphosphate + H2O + Oxidized flavodoxin <=> 2-C-Methyl-D-erythritol 2,4-cyclodiphosphate + Reduced flavodoxin (R10859, EC 1.17.7.3). Catalysed by (E)-4-hydroxy-3-methylbut-2-enyl-diphosphate synthase: BJD12_00070.
Step 7: 1-Hydroxy-2-methyl-2-butenyl 4-diphosphate => Isopentenyl diphosphate. 1-Hydroxy-2-methyl-2-butenyl 4-diphosphate + 2 Reduced ferredoxin + 2 H+ <=> Isopentenyl diphosphate + 2 Oxidized ferredoxin + H2O (R05884, EC 1.17.7.4). Catalysed by 4-hydroxy-3-methylbut-2-en-1-yl diphosphate reductase: BJD12_19585.
Step 8: Isopentenyl diphosphate <=> Dimethylallyl diphosphate. Reaction R01123. No gene is listed for this step.

C10-C20 isoprenoid biosynthesis, bacteria (module M00364, partly present):
Step 1: Dimethylallyl diphosphate + Isopentenyl diphosphate => Geranyl diphosphate. Dimethylallyl diphosphate + Isopentenyl diphosphate <=> Diphosphate + Geranyl diphosphate (R01658, EC 2.5.1.1). Catalysed by farnesyl diphosphate synthase: BJD12_04735.
Step 2: Geranyl diphosphate + Isopentenyl diphosphate => trans,trans-Farnesyl diphosphate. Geranyl diphosphate + Isopentenyl diphosphate <=> Diphosphate + trans,trans-Farnesyl diphosphate (R02003, EC 2.5.1.10). Catalysed by farnesyl diphosphate synthase: BJD12_04735.
Step 3: trans,trans-Farnesyl diphosphate + Isopentenyl diphosphate => Geranylgeranyl diphosphate. Reaction R02061. No gene is listed for this step.

Further reactions:
* Acetyl-CoA <=> Acetoacetyl-CoA. 2 Acetyl-CoA <=> CoA + Acetoacetyl-CoA (R00238, EC 2.3.1.9). Catalysed by acetyl-CoA C-acetyltransferase: BJD12_13635, BJD12_20125.
* 1-Hydroxy-2-methyl-2-butenyl 4-diphosphate => Dimethylallyl diphosphate. Dimethylallyl diphosphate + 2 Oxidized ferredoxin + H2O <=> 1-Hydroxy-2-methyl-2-butenyl 4-diphosphate + 2 Reduced ferredoxin + 2 H+ (R08210, EC 1.17.7.4). Catalysed by 4-hydroxy-3-methylbut-2-en-1-yl diphosphate reductase: BJD12_19585.
* trans,trans-Farnesyl diphosphate => di-trans,poly-cis-Undecaprenyl diphosphate. trans,trans-Farnesyl diphosphate + 8 Isopentenyl diphosphate <=> di-trans,poly-cis-Undecaprenyl diphosphate + 8 Diphosphate (R06447, EC 2.5.1.31). Catalysed by undecaprenyl diphosphate synthase: BJD12_20500.
* trans,trans-Farnesyl diphosphate => all-trans-Octaprenyl diphosphate. trans,trans-Farnesyl diphosphate + 5 Isopentenyl diphosphate <=> all-trans-Octaprenyl diphosphate + 5 Diphosphate (R09248, EC 2.5.1.90). Catalysed by octaprenyl-diphosphate synthase: BJD12_05405.
